Organism: Pseudomonas thivervalensis. Proteins placed by automatic annotation (unreviewed entries).

Sub-pathway: (S)-malate from isocitrate
Step 2 of 2: malate synthase (EC 2.3.3.9). Genes: glcB (CEQ51_25965, A0A176NL07)
  glyoxylate + acetyl-CoA + H2O = (S)-malate + CoA + H(+) [RHEA:18181]

Pathway: glyoxylate cycle (carbohydrate metabolism) in Pseudomonas thivervalensis.
